Pentose phosphate pathway in BD1-7 clade bacterium

Class: Carbohydrate degradation. Proteins placed by automatic annotation (unreviewed entries).

Sub-pathway: D-ribose 5-phosphate from D-ribulose 5-phosphate (non-oxidative stage)
Step 1 of 1: ribose-5-phosphate isomerase (EC 5.3.1.6). Genes: rpiA (OPDIPICF_01749, A0A5S9QCZ5)
  aldehydo-D-ribose 5-phosphate = D-ribulose 5-phosphate [RHEA:14657]

Sub-pathway: D-glyceraldehyde 3-phosphate and beta-D-fructose 6-phosphate from D-ribose 5-phosphate and D-xylulose 5-phosphate (non-oxidative stage)
Step 2 of 3: transaldolase (EC 2.2.1.2). Genes: talB_1 (OPDIPICF_02642, A0A5S9QVC4)
  D-sedoheptulose 7-phosphate + D-glyceraldehyde 3-phosphate = D-erythrose 4-phosphate + beta-D-fructose 6-phosphate [RHEA:17053]
